Organism: Salvia bowleyana
Source: MapMan bin assignment (PLAZA 5.0)

Genes assigned to this bin (1):
- SalBow5G0495

MapMan bin: Coenzyme metabolism > iron-sulfur cluster assembly machinery > plastidial SUF system > transfer phase > scaffold protein (SUF-A)
Identifier: 7.11.1.2.1
Parent bin: Coenzyme metabolism > iron-sulfur cluster assembly machinery > plastidial SUF system > transfer phase
